Polypeptide chain elongation in Arachnia propionica

Class: Protein biosynthesis. Proteins placed by automatic annotation (unreviewed entries).

Other members. Genes: efp (NCTC12967_01586, A0A3N4CVW8)
